Monoterpene biosynthesis

Organism: Theobroma cacao
Source: Plant Reactome R-TCA-1119274; GO: monoterpene biosynthetic process (GO:0043693)

Inferred computationally, by protein orthology, from the curated rice pathway; names of forms and residue numbers follow that pathway's proteins.

Part of: Secondary metabolism

Steps:

1. (-)-(4S)-limonene synthase (plastid)
Reaction: GPP → (-)-limonene + PPi
Takes place in: plastid stroma
Catalyst: TCM_015934, (4S)-limonene synthase activity (EC 4.2.3.16)
Where:
  GPP = geranyl diphosphate
  (-)-limonene = (4S)-limonene

Members (1): TCM_015934